Organism: Burkholderia multivorans ATCC 17616. Proteins placed by automatic annotation (unreviewed entries).

Member: thymidylate synthase (EC 2.1.1.45). Genes: thyA (BMULJ_01021, A0A0H3KI25)
  dUMP + (6R)-5,10-methylene-5,6,7,8-tetrahydrofolate = 7,8-dihydrofolate + dTMP [RHEA:12104]

Pathway: dTTP biosynthesis (pyrimidine metabolism) in Burkholderia multivorans ATCC 17616.
